Interleukin-13 (Il13, UniProt P20109)

Organism: Mus musculus

Function:
Cytokine. Inhibits inflammatory cytokine production. Synergizes with IL2 in regulating interferon-gamma synthesis. May be critical in regulating inflammatory and immune responses (By similarity). Positively regulates IL31RA expression in macrophages (PubMed:25847241).